D-alanine biosynthesis in Vibrio ordalii FS-238

Class: Amino-acid biosynthesis. Proteins placed by automatic annotation (unreviewed entries).

Sub-pathway: D-alanine from L-alanine
Step 1 of 1: alanine racemase (EC 5.1.1.1). Genes: A1QS_13990 (A0A853R7Z2)
  L-alanine = D-alanine [RHEA:20249]
